Methylglyoxal degradation in Lachnellula occidentalis

Class: Secondary metabolite metabolism. Proteins placed by automatic annotation (unreviewed entries).

Sub-pathway: (R)-lactate from methylglyoxal
Step 1 of 2: lactoylglutathione lyase (EC 4.4.1.5). Genes: glo1 (LOCC1_G004956, A0A8H8RRY0)
  (R)-S-lactoylglutathione = methylglyoxal + glutathione [RHEA:19069]
Step 2 of 2: hydroxyacylglutathione hydrolase (EC 3.1.2.6). Genes: SPAC824.07 (LOCC1_G000974, A0A8H8UI53)
  an S-(2-hydroxyacyl)glutathione + H2O = a 2-hydroxy carboxylate + glutathione + H(+) [RHEA:21864]
